A KEGG organism pathway
Organism: Enterocloster bolteae (Prokaryotes > Bacteria > Clostridia > Enterocloster)
Genes are placed on KEGG's reference pathway by orthology. The organism may not use every step.

[Reaction sequence 1]
1. Tetrahydrofolate <=> 5,10-Methylenetetrahydrofolate. 5,10-Methylenetetrahydrofolate + Glycine + H2O <=> Tetrahydrofolate + L-Serine (R00945, EC 2.1.2.1). Catalysed by glycine hydroxymethyltransferase: glyA (CGC65_05265), glyA (CGC65_10720).
2. 5,10-Methylenetetrahydrofolate <=> 5,10-Methenyltetrahydrofolate. 5,10-Methylenetetrahydrofolate + NADP+ <=> 5,10-Methenyltetrahydrofolate + NADPH (R01220, EC 1.5.1.5). Catalysed by methylenetetrahydrofolate dehydrogenase (NADP+) / methenyltetrahydrofolate cyclohydrolase: CGC65_22375, CGC65_24060.
3. 5,10-Methenyltetrahydrofolate <=> 10-Formyltetrahydrofolate. 5,10-Methenyltetrahydrofolate + H2O <=> 10-Formyltetrahydrofolate + H+ (R01655, EC 3.5.4.9). Catalysed by methylenetetrahydrofolate dehydrogenase (NADP+) / methenyltetrahydrofolate cyclohydrolase: CGC65_22375, CGC65_24060; methenyltetrahydrofolate cyclohydrolase: CGC65_22380, CGC65_24070.
4. 10-Formyltetrahydrofolate <=> Tetrahydrofolate. Tetrahydrofolate + Formate + ATP <=> ADP + Orthophosphate + 10-Formyltetrahydrofolate (R00943, EC 6.3.4.3). Catalysed by formate--tetrahydrofolate ligase: CGC65_16825, CGC65_24075.

[Further reactions]
* L-Methionine => S-Adenosyl-L-methionine. Orthophosphate + Diphosphate + S-Adenosyl-L-methionine <=> ATP + L-Methionine + H2O (R00177, EC 2.5.1.6). Catalysed by S-adenosylmethionine synthetase: CGC65_23905, CGC65_30530.
* 5-Methyltetrahydrofolate <=> Tetrahydrofolate. 5-Methyltetrahydrofolate + L-Homocysteine <=> Tetrahydrofolate + L-Methionine (R00946, EC 2.1.1.13). Catalysed by 5-methyltetrahydrofolate--homocysteine methyltransferase: CGC65_17920.
* Tetrahydrofolate <=> 5,10-Methylenetetrahydrofolate. [Protein]-S8-aminomethyldihydrolipoyllysine + Tetrahydrofolate <=> Dihydrolipoylprotein + 5,10-Methylenetetrahydrofolate + Ammonia (R04125, EC 2.1.2.10). Catalysed by glycine cleavage system T protein (aminomethyltransferase): gcvT (CGC65_10725), gcvT (CGC65_24100), gcvT (CGC65_29395).
* 5,10-Methylenetetrahydrofolate <=> Dihydrofolate. dUMP + 5,10-Methylenetetrahydrofolate <=> Dihydrofolate + dTMP (R02101, EC 2.1.1.45). Catalysed by thymidylate synthase: thyA (CGC65_08335).
* Dihydrofolate <=> Tetrahydrofolate. Tetrahydrofolate + NAD+ <=> Dihydrofolate + NADH + H+ (R00936, EC 1.5.1.3). Catalysed by dihydrofolate reductase: CGC65_08340, CGC65_08345.
* Dihydrofolate <=> Tetrahydrofolate. Tetrahydrofolate + NADP+ <=> Dihydrofolate + NADPH + H+ (R00939, EC 1.5.1.3). Catalysed by dihydrofolate reductase: CGC65_08340, CGC65_08345.
* 5,10-Methylenetetrahydrofolate => 5-Methyltetrahydrofolate. 5-Methyltetrahydrofolate + NAD+ <=> 5,10-Methylenetetrahydrofolate + NADH + H+ (R07168, EC 1.5.1.54). Catalysed by methylenetetrahydrofolate reductase (NADH): metF (CGC65_10060), metF (CGC65_17935).
* 5,10-Methenyltetrahydrofolate => Folinic acid. Folinic acid <=> 5,10-Methenyltetrahydrofolate + H2O (R02300, EC 2.1.2.10). Catalysed by glycine cleavage system T protein (aminomethyltransferase): gcvT.
* Folinic acid => 5,10-Methenyltetrahydrofolate. ATP + Folinic acid + H+ <=> ADP + Orthophosphate + 5,10-Methenyltetrahydrofolate (R02301, EC 6.3.3.2). Catalysed by 5-formyltetrahydrofolate cyclo-ligase: CGC65_27480.
* 5,10-Methenyltetrahydrofolate => Tetrahydrofolate. 5'-Phosphoribosylglycinamide + 5,10-Methenyltetrahydrofolate + H2O <=> 5'-Phosphoribosyl-N-formylglycinamide + Tetrahydrofolate (R04326, EC 2.1.2.2). Catalysed by phosphoribosylglycinamide formyltransferase 1: CGC65_19320.
* 10-Formyltetrahydrofolate <=> Tetrahydrofolate. 10-Formyltetrahydrofolate + 5'-Phosphoribosylglycinamide <=> Tetrahydrofolate + 5'-Phosphoribosyl-N-formylglycinamide (R04325, EC 2.1.2.2). Catalysed by phosphoribosylglycinamide formyltransferase 1: CGC65_19320.
* 10-Formyltetrahydrofolate <=> Tetrahydrofolate. 10-Formyltetrahydrofolate + 1-(5'-Phosphoribosyl)-5-amino-4-imidazolecarboxamide <=> Tetrahydrofolate + 1-(5'-Phosphoribosyl)-5-formamido-4-imidazolecarboxamide (R04560, EC 2.1.2.3). Catalysed by phosphoribosylaminoimidazolecarboxamide formyltransferase / IMP cyclohydrolase: CGC65_16615.
* Folate => Tetrahydrofolate. Tetrahydrofolate + 2 NAD+ <=> Folate + 2 NADH + 2 H+ (R00937, EC 1.5.1.3). Catalysed by dihydrofolate reductase: CGC65_08340, CGC65_08345.
* Folate => Tetrahydrofolate. Tetrahydrofolate + 2 NADP+ <=> Folate + 2 NADPH + 2 H+ (R00940, EC 1.5.1.3). Catalysed by dihydrofolate reductase: CGC65_08340, CGC65_08345.
* Folate <=> Dihydrofolate. Dihydrofolate + NAD+ <=> Folate + NADH + H+ (R02235, EC 1.5.1.3). Catalysed by dihydrofolate reductase: CGC65_08340, CGC65_08345.
* Folate <=> Dihydrofolate. Dihydrofolate + NADP+ <=> Folate + NADPH + H+ (R02236, EC 1.5.1.3). Catalysed by dihydrofolate reductase: CGC65_08340, CGC65_08345.

[Other genes on the map]
* CGC65_10735: aminomethyl-transferring glycine dehydrogenase [K00282; EC 1.4.4.2]
* CGC65_19015: aminomethyl-transferring glycine dehydrogenase [K00282; EC 1.4.4.2]
* CGC65_24090: aminomethyl-transferring glycine dehydrogenase [K00282; EC 1.4.4.2]
* CGC65_29385: aminomethyl-transferring glycine dehydrogenase [K00282; EC 1.4.4.2]
* CGC65_10740: glycine dehydrogenase (aminomethyl-transferring) [K00283; EC 1.4.4.2]
* CGC65_19020: aminomethyl-transferring glycine dehydrogenase [K00283; EC 1.4.4.2]
* CGC65_24085: glycine dehydrogenase (aminomethyl-transferring) [K00283; EC 1.4.4.2]
* CGC65_29380: glycine dehydrogenase (aminomethyl-transferring) [K00283; EC 1.4.4.2]
* lpdA (CGC65_05135): dihydrolipoyl dehydrogenase [K00382; EC 1.8.1.4]
* lpdA (CGC65_10745): dihydrolipoyl dehydrogenase [K00382; EC 1.8.1.4]
* lpdA (CGC65_24080): dihydrolipoyl dehydrogenase [K00382; EC 1.8.1.4]
* lpdA (CGC65_25375): dihydrolipoyl dehydrogenase [K00382; EC 1.8.1.4]
* lpdA (CGC65_29370): dihydrolipoyl dehydrogenase [K00382; EC 1.8.1.4]
* gcvH (CGC65_10730): glycine cleavage system protein H [K02437]
* gcvH (CGC65_24095): glycine cleavage system protein H [K02437]
* gcvH (CGC65_29390): glycine cleavage system protein H [K02437]

This pathway is One carbon pool by folate - Enterocloster bolteae.
KEGG pathway cbol00670
Class: Metabolism > Metabolism of cofactors and vitamins

[Modules complete in this genome]
* C1-unit interconversion, prokaryotes (M00140)
* Glycine cleavage system (M00621)
